Nicotinate and nicotinamide metabolism - Rhodococcus sp. 008
KEGG pathway rhod00760
Organism: Rhodococcus sp. 008 (Prokaryotes > Bacteria > Actinomycetota > Rhodococcus)
Projected from a reference pathway through KEGG orthologs, so not all of it need apply to this organism.
Class: Metabolism > Metabolism of cofactors and vitamins

## NAD biosynthesis, aspartate => quinolinate => NAD (module M00115, complete in this genome)
1) L-Aspartate => Iminoaspartate. L-Aspartate + Oxygen <=> Iminoaspartate + Hydrogen peroxide (R00481, EC 1.4.3.16). Catalysed by L-aspartate oxidase: AOT96_27395.
2) Iminoaspartate => Quinolinate. Quinolinate + 2 H2O + Orthophosphate <=> Iminoaspartate + Glycerone phosphate (R04292, EC 2.5.1.72). Catalysed by quinolinate synthase: AOT96_27400.
3) Quinolinate => Nicotinate D-ribonucleotide. Nicotinate D-ribonucleotide + Diphosphate + CO2 <=> Quinolinate + 5-Phospho-alpha-D-ribose 1-diphosphate (R03348, EC 2.4.2.19). Catalysed by nicotinate-nucleotide pyrophosphorylase (carboxylating): AOT96_27390.
4) Nicotinate D-ribonucleotide <=> Deamino-NAD+. ATP + Nicotinate D-ribonucleotide <=> Diphosphate + Deamino-NAD+ (R03005, EC 2.7.7.18). Catalysed by nicotinate-nucleotide adenylyltransferase: AOT96_29245.
5) Deamino-NAD+ => NAD+. ATP + Deamino-NAD+ + Ammonia <=> AMP + Diphosphate + NAD+ (R00189, EC 6.3.1.5). Catalysed by NAD+ synthase: AOT96_22445, AOT96_32670.

## Further reactions
  Succinate semialdehyde => Succinate. Succinate semialdehyde + NAD+ + H2O <=> Succinate + NADH + H+ (R00713, EC 1.2.1.16). Catalysed by succinate-semialdehyde dehydrogenase / glutarate-semialdehyde dehydrogenase: AOT96_02380, AOT96_06155, AOT96_06785, AOT96_11010, AOT96_13635.
  Succinate semialdehyde => Succinate. Succinate semialdehyde + NADP+ + H2O <=> Succinate + NADPH + H+ (R00714, EC 1.2.1.16, 1.2.1.79). Catalysed by succinate-semialdehyde dehydrogenase / glutarate-semialdehyde dehydrogenase: AOT96_02380, AOT96_06155, AOT96_06785, AOT96_11010, AOT96_13635.
  Nicotinate D-ribonucleotide <=> Nicotinate. Nicotinate D-ribonucleotide + Diphosphate + ADP + Orthophosphate <=> Nicotinate + 5-Phospho-alpha-D-ribose 1-diphosphate + ATP + H2O + H+ (R01724, EC 6.3.4.21). Catalysed by nicotinate phosphoribosyltransferase: AOT96_29890.
  Nicotinate D-ribonucleotide => Nicotinate D-ribonucleoside. Nicotinate D-ribonucleotide + H2O <=> Nicotinate D-ribonucleoside + Orthophosphate (R03346, EC 3.1.3.5). Catalysed by 5'-nucleotidase: AOT96_12130, AOT96_17645; 5'-nucleotidase: AOT96_17755.
  Nicotinate D-ribonucleoside <=> Nicotinate. Nicotinate D-ribonucleoside + Orthophosphate <=> Nicotinate + alpha-D-Ribose 1-phosphate + H+ (R02295, EC 2.4.2.1). Catalysed by purine-nucleoside phosphorylase: AOT96_20730.
  Deamino-NAD+ => Nicotinate D-ribonucleotide. Deamino-NAD+ + H2O <=> AMP + Nicotinate D-ribonucleotide (R03004, EC 3.6.1.22, 3.6.1.9). Catalysed by NAD+ diphosphatase: AOT96_21470; nucleoside triphosphate diphosphatase: AOT96_01695.
  Nicotinamide => Nicotinate. Nicotinamide + H2O <=> Nicotinate + Ammonia (R01268, EC 3.5.1.19). Catalysed by nicotinamidase/pyrazinamidase: AOT96_29895.
  NAD+ => Nicotinamide D-ribonucleotide. NAD+ + H2O <=> AMP + Nicotinamide D-ribonucleotide (R00103, EC 3.6.1.22, 3.6.1.9). Catalysed by NAD+ diphosphatase: AOT96_21470; nucleoside triphosphate diphosphatase: AOT96_01695.
  Nicotinamide D-ribonucleotide <=> NAD+. ATP + Nicotinamide D-ribonucleotide <=> Diphosphate + NAD+ (R00137, EC 2.7.7.18). Catalysed by nicotinate-nucleotide adenylyltransferase: AOT96_29245.
  NAD+ => NADP+. ATP + NAD+ <=> ADP + NADP+ (R00104, EC 2.7.1.23). Catalysed by NAD+ kinase: ppnK (AOT96_26475).
  NAD+ <=> NADP+. NADPH + NAD+ <=> NADP+ + NADH (R00112, EC 1.6.1.1). Catalysed by NAD(P) transhydrogenase: AOT96_03885.
  NAD+ <=> NADP+. NADPH + NAD+ + H+ <=> NADP+ + NADH + H+ (R13176, EC 7.1.1.1). Catalysed by proton-translocating NAD(P)+ transhydrogenase subunit alpha: AOT96_00190, AOT96_00195; proton-translocating NAD(P)+ transhydrogenase subunit beta: AOT96_00185.
  Nicotinamide D-ribonucleotide => Nicotinate D-ribonucleotide. Nicotinamide D-ribonucleotide + H2O <=> Nicotinate D-ribonucleotide + Ammonia (R02322, EC 3.5.1.42). Catalysed by nicotinamide-nucleotide amidase: AOT96_09040, AOT96_24040, AOT96_32625.
  Nicotinamide D-ribonucleotide => Nicotinamide-beta-riboside. Nicotinamide D-ribonucleotide + H2O <=> Nicotinamide-beta-riboside + Orthophosphate (R02323, EC 3.1.3.5). Catalysed by 5'-nucleotidase: AOT96_12130, AOT96_17645; 5'-nucleotidase: AOT96_17755.
  Nicotinamide-beta-riboside <=> Nicotinamide. Nicotinamide-beta-riboside + Orthophosphate <=> Nicotinamide + alpha-D-Ribose 1-phosphate (R02294, EC 2.4.2.1). Catalysed by purine-nucleoside phosphorylase: AOT96_20730.

## Modules complete in this genome
  NAD biosynthesis, aspartate => quinolinate => NAD (M00115)
